Organism: Marinactinospora thermotolerans DSM 45154. Proteins placed by automatic annotation (unreviewed entries).

Sub-pathway: malonate and urea from uracil
Step 2 of 3: barbiturase (EC 3.5.2.1). Genes: SAMN02745673_00649 (A0A1T4LEV6)
  barbiturate + H2O = 3-oxo-3-ureidopropanoate [RHEA:18653]

Pathway: uracil degradation via oxidative pathway (pyrimidine metabolism) in Marinactinospora thermotolerans DSM 45154.
